Pathway: Arginine biosynthesis - Eucyclogobius newberryi (tidewater goby)
KEGG pathway eny00220
Organism: Eucyclogobius newberryi (tidewater goby) (Eukaryotes > Animals > Fishes > other Teleostei)
Projected from a reference pathway through KEGG orthologs, so not all of it need apply to this organism.
Class: Metabolism > Amino acid metabolism

## Urea cycle (module M00029, complete in this genome)
(1) Ammonia => Carbamoyl phosphate. 2 ATP + Ammonia + CO2 + H2O <=> 2 ADP + Orthophosphate + Carbamoyl phosphate (R00149, EC 6.3.4.16). Catalysed by carbamoyl-phosphate synthase (ammonia): cps1 (140359872).
(2) Carbamoyl phosphate + L-Ornithine => L-Citrulline. Carbamoyl phosphate + L-Ornithine <=> Orthophosphate + L-Citrulline (R01398, EC 2.1.3.3). Catalysed by ornithine carbamoyltransferase: otc (140359634).
(3) L-Citrulline + L-Aspartate => N-(L-Arginino)succinate. ATP + L-Citrulline + L-Aspartate <=> AMP + Diphosphate + N-(L-Arginino)succinate (R01954, EC 6.3.4.5). Catalysed by argininosuccinate synthase: ass1 (140366904).
(4) N-(L-Arginino)succinate => L-Arginine + Fumarate. N-(L-Arginino)succinate <=> Fumarate + L-Arginine (R01086, EC 4.3.2.1). Catalysed by argininosuccinate lyase: asl (140360535).
(5) L-Arginine => L-Ornithine + Urea. L-Arginine + H2O <=> L-Ornithine + Urea (R00551, EC 3.5.3.1). Catalysed by arginase: 140368951.

## Ornithine-ammonia cycle (module M00978, partly present)
(1) Ammonia => L-Glutamine. ATP + L-Glutamate + Ammonia <=> ADP + Orthophosphate + L-Glutamine (R00253, EC 6.3.1.2). Catalysed by glutamine synthetase: 140353666, 140370890, 140381486, 140381605.
(2) L-Glutamine => Carbamoyl phosphate. 2 ATP + L-Glutamine + HCO3- + H2O <=> 2 ADP + Orthophosphate + L-Glutamate + Carbamoyl phosphate (R00575, EC 6.3.5.5). Catalysed by carbamoyl-phosphate synthase / aspartate carbamoyltransferase / dihydroorotase: cad (140374677).
(3) Carbamoyl phosphate => L-Citrulline. Reaction R01398 (otc), as in step 2 of module M00029.
(4) L-Citrulline => N-(L-Arginino)succinate. Reaction R01954 (ass1), as in step 3 of module M00029.
(5) N-(L-Arginino)succinate => L-Arginine. Reaction R01086 (asl), as in step 4 of module M00029.
(6) L-Arginine => CO2 + Ammonia. Reaction R13308. No gene is listed for this step.

## Further reactions
  L-Glutamate => N-Acetyl-L-glutamate. Acetyl-CoA + L-Glutamate <=> CoA + N-Acetyl-L-glutamate (R00259, EC 2.3.1.1). Catalysed by N-acetylglutamate synthase: nags (140358659).
  N-Acetylornithine => L-Ornithine. N-Acetylornithine + H2O <=> Acetate + L-Ornithine (R00669, EC 3.5.1.14). Catalysed by aminoacylase: 140365808.
  L-Glutamate <=> Ammonia. L-Glutamate + NAD+ + H2O <=> 2-Oxoglutarate + Ammonia + NADH + H+ (R00243, EC 1.4.1.3). Catalysed by glutamate dehydrogenase (NAD(P)+): 140350971, glud1b (140369324).
  L-Glutamate <=> Ammonia. L-Glutamate + NADP+ + H2O <=> 2-Oxoglutarate + Ammonia + NADPH + H+ (R00248, EC 1.4.1.3). Catalysed by glutamate dehydrogenase (NAD(P)+): 140350971, glud1b.
  L-Arginine <=> L-Citrulline. 2 L-Arginine + 4 Oxygen + 3 NADPH + 3 H+ <=> 2 Nitric oxide + 2 L-Citrulline + 3 NADP+ + 4 H2O (R00557, EC 1.14.13.39). Catalysed by nitric-oxide synthase, brain: nos1 (140346407).
  L-Glutamine => Ammonia. L-Glutamine + H2O <=> L-Glutamate + Ammonia (R00256, EC 3.5.1.2, 6.3.5.5). Catalysed by glutaminase: glsl (140348926), glsb (140359941), glsa (140362074), 140362894, gls2b (140365403); carbamoyl-phosphate synthase / aspartate carbamoyltransferase / dihydroorotase: cad.
  2-Oxoglutarate => L-Glutamate. L-Aspartate + 2-Oxoglutarate <=> Oxaloacetate + L-Glutamate (R00355, EC 2.6.1.1). Catalysed by aspartate aminotransferase, cytoplasmic: got1l1 (140346994), got1 (140350788), 140377213; aspartate aminotransferase, mitochondrial: 140380925.

## Modules complete in this genome
  Urea cycle (M00029)
  Arginine biosynthesis, ornithine => arginine (M00844)
